EMBL GEMs Oscillatoriales cyanobacterium JSC 12: 4 hydroxyphenylacetate catabolism
Organism: Oscillatoriales cyanobacterium JSC 12
5 reactions and 2 genes.
The model file names no subsystems; reactions are grouped by the subsystem or pathway that their identifiers have in BiGG, VMH, KEGG or MetaCyc, so a group may be only a fragment of its pathway.

1. 4 hydroxyphenylacetate 3 monooxygenase FADH2 (4HOXPACMOF), EC 1.14.14.9
   FADH2 + O2 + 4-Hydroxyphenylacetate => FAD + H2O + 3-4-Dihydroxyphenylacetate  (cytosol)

2. 3 4 dihydroxyphenylacetate 2 3 dioxygenase (DHPDO), EC 1.13.11.15
   O2 + 3-4-Dihydroxyphenylacetate => H+ + 2-Hydroxy-5-carboxymethylmuconate-Semialdehyde  (cytosol)
   Genes: WP_009767763.1

3. 4 carboxy 2 hydroxymuconate 6 semialdehyde dehydrogenase (CMCMSAD), EC 1.2.1.60
   H2O + NAD+ + 2-Hydroxy-5-carboxymethylmuconate-Semialdehyde => 2 H+ + NADH + 5-Carboxymethyl-2-hydroxymuconate  (cytosol)

4. 5 carboxymethyl 2 hydroxymuconate delta isomerase (CMHMI), EC 5.3.3.10
   5-Carboxymethyl-2-hydroxymuconate => 5-Carboxy-2-oxohept-3-enedioate  (cytosol)

5. 5 carboxy 2 oxohept 3 enedioate decarboxylation (OPTCCL)
   H+ + 5-Carboxy-2-oxohept-3-enedioate => CO2 + 2-Hydroxyhepta-2-4-dienedioate  (cytosol)
   Genes: WP_009767698.1